Tpt1
Organism: Mus musculus (translated from human by orthology)
Evidence: text mining, prediction, high-throughput screens or automatic expansion of pathway diagrams; not curated as such by hand
Identifier: P63028
Protein name: Translationally-controlled tumor protein

Text-mined or predicted regulation:
- Ins1 (Insulin-1) acts on Tpt1 [REACH, Sparser; PMID 25854427]
- Ins2 (Insulin-2) acts on Tpt1 [REACH, Sparser; PMID 25854427]
- Tp53 (Cellular tumor antigen p53) represses transcription of Tpt1 [ExTRI, GEREDB; PMID 14623968, 22157679, 24067374]
- Transcription factors without a cited paper, each regulates transcription of Tpt1: Cebpa, Ctcf, E2f4, Ets1, Foxp1, Hnf4a, Stat1, Tfap2c [PAZAR, DoRothEA confidence D]; Deaf1 [ReMap, DoRothEA confidence D]; Egr1 [ENCODE-proximal, PAZAR, DoRothEA confidence D]; Ep300, Sp1 [ENCODE-distal]; Myc [RegNetwork, TRED, DoRothEA confidence D]
- Phosphorylation at Ser9 by Ins1 [REACH, Sparser; PMID 25854427]; Ins2 [REACH, Sparser; PMID 25854427]
- Phosphorylation at Thr65 by Plk1 [Sparser]